IMP biosynthesis via salvage pathway in Hydatigera taeniaeformis

Class: Purine metabolism. Proteins placed by automatic annotation (unreviewed entries).

Sub-pathway: IMP from AMP
Step 1 of 1: AMP deaminase (EC 3.5.4.6). Genes: TTAC_LOCUS7644 (A0A0R3X2W6)
  AMP + H2O + H(+) = IMP + NH4(+) [RHEA:14777]

Sub-pathway: IMP from hypoxanthine
Step 1 of 1: hypoxanthine phosphoribosyltransferase (EC 2.4.2.8). Genes: TTAC_LOCUS2538 (A0A0R3WP63)
  IMP + diphosphate = hypoxanthine + 5-phospho-alpha-D-ribose 1-diphosphate [RHEA:17973]
